Organism: Desulfococcus multivorans DSM 2059. Proteins placed by automatic annotation (unreviewed entries).

Sub-pathway: CDP-diacylglycerol from sn-glycerol 3-phosphate
Step 1 of 3: glycerol-3-phosphate 1-O-acyltransferase (EC 2.3.1.15). Genes: dsmv_1454 (S7V8K9)
  sn-glycerol 3-phosphate + an acyl-CoA = a 1-acyl-sn-glycero-3-phosphate + CoA [RHEA:15325]
Step 2 of 3: 1-acylglycerol-3-phosphate O-acyltransferase (EC 2.3.1.51). Genes: dsmv_0190 (S7TQ71)
  a 1-acyl-sn-glycero-3-phosphate + an acyl-CoA = a 1,2-diacyl-sn-glycero-3-phosphate + CoA [RHEA:19709]
Step 3 of 3: phosphatidate cytidylyltransferase (EC 2.7.7.41). Genes: dsmv_2172 (S7TWG3)
  a 1,2-diacyl-sn-glycero-3-phosphate + CTP + H(+) = a CDP-1,2-diacyl-sn-glycerol + diphosphate [RHEA:16229]

Not placed at a step:
Other members. Genes: dsmv_2095 (S7V444)

Pathway: CDP-diacylglycerol biosynthesis (phospholipid metabolism) in Desulfococcus multivorans DSM 2059.
